A KEGG organism pathway
Organism: Desulfolutivibrio sulfoxidireducens (Prokaryotes > Bacteria > Thermodesulfobacteriota > Desulfolutivibrio)
Projected from a reference pathway through KEGG orthologs, so not all of it need apply to this organism.

Reactions
  L-Formylkynurenine => L-Kynurenine. L-Formylkynurenine + H2O <=> Formate + L-Kynurenine (R01959, EC 3.5.1.9). Catalysed by arylformamidase: GD604_12100.
  5-Hydroxy-L-tryptophan => Serotonin. 5-Hydroxy-L-tryptophan <=> Serotonin + CO2 (R02701, EC 4.1.1.28). Catalysed by aromatic-L-amino-acid/L-tryptophan decarboxylase: GD604_13015.
  L-Tryptophan => Tryptamine. L-Tryptophan <=> Tryptamine + CO2 (R00685, EC 4.1.1.105, 4.1.1.28). Catalysed by aromatic-L-amino-acid/L-tryptophan decarboxylase: GD604_13015.
  3-Hydroxyanthranilate => Cinnavalininate. 2 3-Hydroxyanthranilate + 4 Oxygen <=> Cinnavalininate + 2 Superoxide + 2 Hydrogen peroxide + 2 H+ (R02670, EC 1.11.1.6). Catalysed by catalase: GD604_04265.
  Indole-3-acetaldehyde => Indole-3-acetate. Indole-3-acetaldehyde + NAD+ + H2O <=> Indole-3-acetate + NADH + H+ (R02678, EC 1.2.1.3). Catalysed by aldehyde dehydrogenase (NAD+): GD604_00825.
  Formylanthranilate => Anthranilate. Formylanthranilate + H2O <=> Formate + Anthranilate (R00988, EC 3.5.1.9). Catalysed by arylformamidase: GD604_12100.
  2-Oxoadipate => Glutaryl-CoA. 2-Oxoadipate + CoA + NAD+ <=> Glutaryl-CoA + CO2 + NADH + H+ (R01933, EC 1.2.1.-). Catalysed by dihydrolipoyl dehydrogenase: GD604_11145.
  5-Hydroxy-N-formylkynurenine => 5-Hydroxykynurenine. 5-Hydroxy-N-formylkynurenine + H2O <=> 5-Hydroxykynurenine + Formate (R04911, EC 3.5.1.9). Catalysed by arylformamidase: GD604_12100.
  5-Hydroxykynurenine => 5-Hydroxykynurenamine. 5-Hydroxykynurenamine + CO2 <=> 5-Hydroxykynurenine (R04909, EC 4.1.1.28). Catalysed by aromatic-L-amino-acid/L-tryptophan decarboxylase: GD604_13015.
  5-Hydroxyindoleacetaldehyde => 5-Hydroxyindoleacetate. 5-Hydroxyindoleacetaldehyde + NAD+ + H2O <=> 5-Hydroxyindoleacetate + H+ + NADH (R04903, EC 1.2.1.3). Catalysed by aldehyde dehydrogenase (NAD+): GD604_00825.

Name of this pathway: Tryptophan metabolism - Desulfolutivibrio sulfoxidireducens
KEGG pathway dsx00380
Class: Metabolism > Amino acid metabolism
